Pathway: Lysine degradation - Uruburuella suis
KEGG pathway usu00310
Organism: Uruburuella suis (Prokaryotes > Bacteria > Betaproteobacteria > Uruburuella)
Derived from the reference map by orthology, which does not show that the pathway is active here.
Class: Metabolism > Amino acid metabolism

Reactions:
- 5-Oxopentanoate <=> Glutarate. 5-Oxopentanoate + NAD+ + H2O <=> Glutarate + NADH + H+ (R02401, EC 1.2.1.20). Catalysed by succinate-semialdehyde dehydrogenase / glutarate-semialdehyde dehydrogenase: LVJ78_04400.
- Acetoacetyl-CoA => Acetyl-CoA. 2 Acetyl-CoA <=> CoA + Acetoacetyl-CoA (R00238, EC 2.3.1.9). Catalysed by acetyl-CoA C-acetyltransferase: LVJ78_06520.
- L-Lysine <=> D-Lysine (R00460, EC 5.1.1.10). Catalysed by amino-acid racemase: LVJ78_04280; amino-acid racemase: alr (LVJ78_12380).
- [Dihydrolipoyllysine-residue succinyltransferase] S-glutaryldihydrolipoyllysine => Glutaryl-CoA. Glutaryl-CoA + Enzyme N6-(dihydrolipoyl)lysine <=> CoA + [Dihydrolipoyllysine-residue succinyltransferase] S-glutaryldihydrolipoyllysine (R02571, EC 2.3.1.61). Catalysed by 2-oxoglutarate dehydrogenase E2 component (dihydrolipoamide succinyltransferase): odhB (LVJ78_09490).
- Enzyme N6-(dihydrolipoyl)lysine => Enzyme N6-(lipoyl)lysine. Enzyme N6-(dihydrolipoyl)lysine + NAD+ <=> Enzyme N6-(lipoyl)lysine + NADH + H+ (R07618, EC 1.8.1.4). Catalysed by dihydrolipoyl dehydrogenase: lpdA (LVJ78_05160), LVJ78_06135, lpdA (LVJ78_09480).
- Cadaverine => 5-Aminopentanal. Cadaverine + 2-Oxoglutarate <=> 5-Aminopentanal + L-Glutamate (R12214, EC 2.6.1.82). Catalysed by putrescine aminotransferase: LVJ78_10235.
- 4-Trimethylammoniobutanal => 4-Trimethylammoniobutanoate. 4-Trimethylammoniobutanal + NAD+ + H2O <=> 4-Trimethylammoniobutanoate + NADH + H+ (R03283, EC 1.2.1.3). Catalysed by aldehyde dehydrogenase (NAD+): LVJ78_02870, LVJ78_05270.
